Amino acid metabolism > biosynthesis > pyruvate family > alanine > alanine aminotransferase
Gossypium hirsutum, MapMan bin assignment (PLAZA 5.0)

Identifier: 4.1.3.1.1
Parent bin: Amino acid metabolism > biosynthesis > pyruvate family > alanine

Genes assigned to this bin (4):
- Gohir.1Z049518
- Gohir.A10G047500
- Gohir.D05G143800
- Gohir.D10G051700
